# Ubiquinone and other terpenoid-quinone biosynthesis - Diabrotica virgifera virgifera (western corn rootworm)
KEGG pathway dvv00130
Organism: Diabrotica virgifera virgifera (western corn rootworm) (Eukaryotes > Animals > Insects > Coleoptera)
Derived from the reference map by orthology, which does not show that the pathway is active here.
Class: Metabolism > Metabolism of cofactors and vitamins

Ubiquinone biosynthesis, eukaryotes, 4-hydroxybenzoate + polyprenyl-PP => ubiquinone (module M00128, complete in this genome):
Step 1: 4-Hydroxybenzoate + all-trans-Polyprenyl diphosphate => 4-Hydroxy-3-polyprenylbenzoate. all-trans-Polyprenyl diphosphate + 4-Hydroxybenzoate <=> 4-Hydroxy-3-polyprenylbenzoate + Diphosphate (R05000, EC 2.5.1.39). Catalysed by 4-hydroxybenzoate polyprenyltransferase: Coq2 (126883256).
Step 2: 4-Hydroxy-3-polyprenylbenzoate => 3,4-Dihydroxy-5-polyprenylbenzoate. 4-Hydroxy-3-polyprenylbenzoate + 2 Reduced [2Fe-2S] ferredoxin + Oxygen + 2 H+ <=> 3,4-Dihydroxy-5-polyprenylbenzoate + 2 Oxidized [2Fe-2S] ferredoxin + H2O (R08770, EC 1.14.15.45). Catalysed by 4-hydroxy-3-polyprenylbenzoate 5-hydroxylase / 2-methoxy-6-polyprenylphenol 4-hydroxylase: Coq6 (114333072).
Step 3: 3,4-Dihydroxy-5-polyprenylbenzoate => 3-Methoxy-4-hydroxy-5-polyprenylbenzoate. 3,4-Dihydroxy-5-polyprenylbenzoate + S-Adenosyl-L-methionine <=> 3-Methoxy-4-hydroxy-5-polyprenylbenzoate + S-Adenosyl-L-homocysteine (R08771, EC 2.1.1.114). Catalysed by polyprenyldihydroxybenzoate methyltransferase / 3-demethylubiquinol 3-O-methyltransferase: Coq3 (114347531).
Step 4: 3-Methoxy-4-hydroxy-5-polyprenylbenzoate => 2-Polyprenyl-6-methoxyphenol. 3-Methoxy-4-hydroxy-5-polyprenylbenzoate <=> 2-Polyprenyl-6-methoxyphenol + CO2 (R08772, EC 4.1.1.130). Catalysed by 4-hydroxy-3-methoxy-5-polyprenylbenzoate decarboxylase: 114331055.
Step 5: 2-Polyprenyl-6-methoxyphenol => 2-Methoxy-6-all-trans-polyprenyl-1,4-benzoquinol. 2-Polyprenyl-6-methoxyphenol + 2 Reduced [2Fe-2S] ferredoxin + Oxygen + 2 H+ <=> 2-Methoxy-6-all-trans-polyprenyl-1,4-benzoquinol + 2 Oxidized [2Fe-2S] ferredoxin + H2O (R13426, EC 1.14.15.46). Catalysed by 4-hydroxy-3-polyprenylbenzoate 5-hydroxylase / 2-methoxy-6-polyprenylphenol 4-hydroxylase: Coq6.
Step 6: 2-Methoxy-6-all-trans-polyprenyl-1,4-benzoquinol => 5-Methoxy-2-methyl-3-(all-trans-polyprenyl)benzene-1,4-diol. S-Adenosyl-L-methionine + 2-Methoxy-6-all-trans-polyprenyl-1,4-benzoquinol <=> S-Adenosyl-L-homocysteine + 5-Methoxy-2-methyl-3-(all-trans-polyprenyl)benzene-1,4-diol (R09737, EC 2.1.1.201). Catalysed by 2-methoxy-6-polyprenyl-1,4-benzoquinol methylase: Coq5 (114325291).
Step 7: 5-Methoxy-2-methyl-3-(all-trans-polyprenyl)benzene-1,4-diol <=> 2-Polyprenyl-3-methyl-6-methoxy-1,4-benzoquinone. Reaction R13456. No gene is listed for this step.
Step 8: 2-Polyprenyl-3-methyl-6-methoxy-1,4-benzoquinone => 2-Polyprenyl-3-methyl-5-hydroxy-6-methoxy-1,4-benzoquinone. 2-Polyprenyl-3-methyl-6-methoxy-1,4-benzoquinone + NADH + Oxygen <=> 2-Polyprenyl-3-methyl-5-hydroxy-6-methoxy-1,4-benzoquinone + NAD+ + H2O (R13408, EC 1.14.13.253). Catalysed by 3-demethoxyubiquinone 3-hydroxylase (NADH): Coq7 (114345681).
Step 9: 2-Polyprenyl-3-methyl-5-hydroxy-6-methoxy-1,4-benzoquinone <=> Ubiquinone. 2-Polyprenyl-3-methyl-5-hydroxy-6-methoxy-1,4-benzoquinone + S-Adenosyl-L-methionine <=> Ubiquinone + S-Adenosyl-L-homocysteine (R08781, EC 2.1.1.64). Catalysed by polyprenyldihydroxybenzoate methyltransferase / 3-demethylubiquinol 3-O-methyltransferase: Coq3.

Further reactions:
- 5-Methoxy-2-methyl-3-(all-trans-polyprenyl)benzene-1,4-diol => 3-Demethylubiquinol. 5-Methoxy-2-methyl-3-(all-trans-polyprenyl)benzene-1,4-diol + Reduced acceptor + Oxygen <=> 3-Demethylubiquinol + Acceptor + H2O (R12067, EC 1.14.99.60). Catalysed by 3-demethoxyubiquinol 3-hydroxylase: Coq7.
- Phylloquinol => Vitamin K1 epoxide. Gla protein + Vitamin K1 epoxide + H2O <=> Gla protein precursor + Phylloquinol + CO2 + Oxygen (R05144, EC 4.1.1.90). Catalysed by vitamin K-dependent gamma-carboxylase: 126878982.
- Vitamin K1 epoxide => Phylloquinone. Phylloquinone + Oxidized dithiothreitol + H2O <=> Vitamin K1 epoxide + Dithiothreitol (R03511, EC 1.17.4.4). Catalysed by vitamin-K-epoxide reductase (warfarin-sensitive): Vkor (114328066).
- Links 2-Polyprenyl-3-methyl-6-methoxy-1,4-benzoquinone and 2-Polyprenyl-3-methyl-5-hydroxy-6-methoxy-1,4-benzoquinone. 2-Polyprenyl-3-methyl-6-methoxy-1,4-benzoquinone + Reduced acceptor + Oxygen <=> 2-Polyprenyl-3-methyl-5-hydroxy-6-methoxy-1,4-benzoquinone + Acceptor + H2O (R08775, EC 1.14.13.-). Catalysed by 3-demethoxyubiquinol 3-hydroxylase: Coq7.
- Menaquinol => 2,3-Epoxymenaquinone. 2,3-Epoxymenaquinone + Gla protein + H2O <=> Menaquinol + Gla protein precursor + CO2 + Oxygen (R09991, EC 4.1.1.90). Catalysed by vitamin K-dependent gamma-carboxylase: 126878982.
- 2,3-Epoxymenaquinone => Menaquinone. 2,3-Epoxymenaquinone + Dithiothreitol <=> Menaquinone + Oxidized dithiothreitol + H2O (R09992, EC 1.17.4.4). Catalysed by vitamin-K-epoxide reductase (warfarin-sensitive): Vkor.
- L-Tyrosine => 3-(4-Hydroxyphenyl)pyruvate. L-Tyrosine + 2-Oxoglutarate <=> 3-(4-Hydroxyphenyl)pyruvate + L-Glutamate (R00734, EC 2.6.1.5). Catalysed by tyrosine aminotransferase: 126887122.
- 3-(4-Hydroxyphenyl)pyruvate => Homogentisate. 3-(4-Hydroxyphenyl)pyruvate + Oxygen <=> Homogentisate + CO2 (R02521, EC 1.13.11.27). Catalysed by 4-hydroxyphenylpyruvate dioxygenase: 114324960.
- 4-Coumarate => p-Coumaroyl-CoA. ATP + 4-Coumarate + CoA <=> AMP + Diphosphate + p-Coumaroyl-CoA (R01616, EC 6.2.1.12). Catalysed by 4-coumarate--CoA ligase: 114336452, 114336561, 114336691, 114339308, 114340025, 126881961, 126884185, 126886415, 126891863, 126892159, 126892160, 126892161, 126892162, 126892163.
- 2-Hexaprenyl-3-methyl-5-hydroxy-6-methoxy-1,4-benzoquinone => Ubiquinone. 2-Hexaprenyl-3-methyl-5-hydroxy-6-methoxy-1,4-benzoquinone + S-Adenosyl-L-methionine <=> Ubiquinone-6 + S-Adenosyl-L-homocysteine (R02175, EC 2.1.1.64). Catalysed by polyprenyldihydroxybenzoate methyltransferase / 3-demethylubiquinol 3-O-methyltransferase: Coq3.
- S-Adenosyl-L-methionine + 3-Demethylubiquinone-9 <=> S-Adenosyl-L-homocysteine + Ubiquinone-9 (R07235, EC 2.1.1.64). Catalysed by polyprenyldihydroxybenzoate methyltransferase / 3-demethylubiquinol 3-O-methyltransferase: Coq3.
- 2-Polyprenyl-6-methoxyphenol + Oxygen <=> 2-Polyprenyl-6-methoxy-1,4-benzoquinone + H2O (R08773, EC 1.14.13.-). Catalysed by 4-hydroxy-3-polyprenylbenzoate 5-hydroxylase / 2-methoxy-6-polyprenylphenol 4-hydroxylase: Coq6.
- 2-Polyprenyl-6-methoxy-1,4-benzoquinone + S-Adenosyl-L-methionine <=> 2-Polyprenyl-3-methyl-6-methoxy-1,4-benzoquinone + S-Adenosyl-L-homocysteine (R08774). Catalysed by 2-methoxy-6-polyprenyl-1,4-benzoquinol methylase: Coq5.

Modules complete in this genome:
- Ubiquinone biosynthesis, eukaryotes, 4-hydroxybenzoate + polyprenyl-PP => ubiquinone (M00128)
